Ribosome 50S subunit in Candidatus Arsenophonus lipoptenae CB

Genome GCF_001534665.1 (Gammaproteobacteria); 33 of 33 orthologous groups present.

- RplA, Ribosomal protein L1 (COG0081): AUT07_RS01415 (WP_066283212.1, 233 aa)
- RplB, Ribosomal protein L2 (COG0090): AUT07_RS00945 (WP_066282982.1, 274 aa)
- RplC, Ribosomal protein L3 (COG0087): AUT07_RS00960 (WP_066282989.1, 216 aa)
- RplD, Ribosomal protein L4 (COG0088): AUT07_RS00955 (WP_066282986.1, 201 aa)
- RplE, Ribosomal protein L5 (COG0094): AUT07_RS00900 (WP_066284140.1, 179 aa)
- RplF, Ribosomal protein L6P/L9E (COG0097): AUT07_RS00885 (WP_066282952.1, 177 aa)
- RplI, Ribosomal protein L9 (COG0359): AUT07_RS03055 (WP_066283983.1, 149 aa)
- RplJ, Ribosomal protein L10 (COG0244): AUT07_RS01410 (WP_066283210.1, 165 aa)
- RplK, Ribosomal protein L11 (COG0080): AUT07_RS01420 (WP_066283215.1, 142 aa)
- RplL, Ribosomal protein L7/L12 (COG0222): AUT07_RS01405 (WP_066283203.1, 123 aa)
- RplM, Ribosomal protein L13 (COG0102): AUT07_RS02195 (WP_066283606.1, 142 aa)
- RplN, Ribosomal protein L14 (COG0093): AUT07_RS00910 (WP_066282964.1, 123 aa)
- RplO, Ribosomal protein L15 (COG0200): AUT07_RS00865 (WP_066282943.1, 144 aa)
- RplP, Ribosomal protein L16/L10AE (COG0197): AUT07_RS00925 (WP_066282972.1, 136 aa)
- RplQ, Ribosomal protein L17 (COG0203): AUT07_RS00830 (WP_066282922.1, 130 aa)
- RplR, Ribosomal protein L18 (COG0256): AUT07_RS00880 (WP_066282950.1, 117 aa)
- RplS, Ribosomal protein L19 (COG0335): AUT07_RS01920 (WP_066283464.1, 117 aa)
- RplT, Ribosomal protein L20 (COG0292): AUT07_RS01270 (WP_066283125.1, 114 aa)
- RplU, Ribosomal protein L21 (COG0261): AUT07_RS03075 (WP_066283990.1, 102 aa)
- RplV, Ribosomal protein L22 (COG0091): AUT07_RS00935 (WP_066282977.1, 110 aa)
- RplW, Ribosomal protein L23 (COG0089): AUT07_RS00950 (WP_066282984.1, 102 aa)
- RplX, Ribosomal protein L24 (COG0198): AUT07_RS00905 (WP_066282961.1, 104 aa)
- RplY, Ribosomal protein L25 (general stress protein Ctc) (COG1825): AUT07_RS02020 (WP_066283520.1, 99 aa)
- RpmA, Ribosomal protein L27 (COG0211): AUT07_RS03080 (WP_066284204.1, 85 aa)
- RpmB, Ribosomal protein L28 (COG0227): AUT07_RS00625 (WP_083495540.1, 97 aa)
- RpmC, Ribosomal protein L29 (COG0255): AUT07_RS00920 (WP_066282969.1, 68 aa)
- RpmD, Ribosomal protein L30/L7E (COG1841): AUT07_RS00870 (WP_157871133.1, 59 aa)
- RpmE, Ribosomal protein L31 (COG0254): AUT07_RS01625 (WP_066283336.1, 73 aa)
- RpmF, Ribosomal protein L32 (COG0333): AUT07_RS00350 (WP_066282648.1, 56 aa)
- RpmG, Ribosomal protein L33 (COG0267): AUT07_RS00630 (WP_066282789.1, 55 aa)
- RpmH, Ribosomal protein L34 (COG0230): AUT07_RS01740 (WP_066283385.1, 47 aa)
- RpmI, Ribosomal protein L35 (COG0291): AUT07_RS01265 (WP_066283122.1, 65 aa)
- RpmJ, Ribosomal protein L36 (COG0257): AUT07_RS00855 (WP_066282937.1, 38 aa)
